Organism: Citrullus lanatus

Inferred computationally, by protein orthology, from the curated rice pathway; names of forms and residue numbers follow that pathway's proteins.

Steps (the source gives no order; links and order are inferred where one step's product is used by another):

Reaction 1: FAD+propionyl-CoA->FADH2+Aacrylyl-CoA
FAD + PROP-CoA → FADH2 + acryloyl-CoA
Compartment: mitochondrial matrix
Catalyst: acyl-CoA dehydrogenase, oxidoreductase activity, acting on the CH-CH group of donors (EC 1.3)
Where:
  PROP-CoA = propionyl-CoA(4-)
  acyl-CoA dehydrogenase = any of Cla000633, Cla018002
Next: step 2

Reaction 2: acrylyl-CoA+H2O->3-hydroxypropionyl-CoA
acryloyl-CoA + H2O → 3-hydroxypropionyl-CoA
Compartment: mitochondrial matrix
Catalyst: Cla016773, enoyl-CoA hydratase activity (EC 4.2.1.17)
Where:
  3-hydroxypropionyl-CoA = 3-hydroxypropanoyl-CoA

Genes (3): Cla000633, Cla016773, Cla018002

These steps make up the pathway: Beta-alanine biosynthesis II
Plant Reactome R-CLA-1119445; GO: obsolete beta-alanine biosynthetic process via 3-hydroxypropionate (GO:0033395)

Part of: Amino acid biosynthesis